Nucleotide salvage pathway in Yersinia frederiksenii ATCC 33641
Subsystem of AGORA2 Yersinia frederiksenii ATCC 33641, a genome-scale metabolic model of Yersinia frederiksenii ATCC 33641, version 2.01. It holds 4 reactions and 4 genes.

1. Adenine Phosphoribosyltransferase, EC 2.4.2.7, 2.4.2.8
   Adenine + 5-Phospho-alpha-D-ribose 1-diphosphate -> AMP + Diphosphate  (cytosol)
   Genes: g.1009.peg.1228

2. Guanine Phosphoribosyltransferase, EC 2.4.2.22, 2.4.2.7, 2.4.2.8
   Guanine + 5-Phospho-alpha-D-ribose 1-diphosphate -> GMP + Diphosphate  (cytosol)
   Genes: g.1009.peg.238 or g.1009.peg.1973

3. Hypoxanthine Phosphoribosyltransferase (Hypoxanthine), EC 2.4.2.8
   Hypoxanthine + 5-Phospho-alpha-D-ribose 1-diphosphate -> IMP + Diphosphate  (cytosol)
   Genes: g.1009.peg.238

4. uracil phosphoribosyltransferase, EC 2.4.2.9
   5-Phospho-alpha-D-ribose 1-diphosphate + uracil -> Diphosphate + UMP  (cytosol)
   Genes: g.1009.peg.733 and unknown gene